Organism: Arabidopsis thaliana
Source: MapMan bin assignment (MapMan store resource 532)

Genes assigned to this bin (2):
- MFDX1 (mitochondrial ferredoxin 1)
- MFDX2 (MITOCHONDRIAL FERREDOXIN 2)

MapMan bin: Coenzyme metabolism > iron-sulfur cluster assembly machinery > mitochondrial ISC system > assembly phase > adrenodoxin (FDX)
Identifier: 7.11.2.1.5
Parent bin: Coenzyme metabolism > iron-sulfur cluster assembly machinery > mitochondrial ISC system > assembly phase
